MapMan bin: DNA damage response > nucleotide excision repair (NER) > transcription-coupled nucleotide excision repair (TC-NER) > deubiquitinase (UBP12-13)
Species: Vaccinium macrocarpon
Database: MapMan bin assignment (PLAZA 5.0)
Identifier: 14.6.2.3
Parent bin: DNA damage response > nucleotide excision repair (NER) > transcription-coupled nucleotide excision repair (TC-NER)

Genes assigned to this bin (4):
- vmacro10336
- vmacro14304
- vmacro20014
- vmacro14303
